One subsystem of EMBL GEMs Sulfurovum riftiae 1812E, a genome-scale metabolic model of Sulfurovum riftiae 1812E: 52 reactions and 10 genes.
The model file names no subsystems; reactions are grouped by the subsystem or pathway that their identifiers have in BiGG, VMH, KEGG or MetaCyc, so a group may be only a fragment of its pathway.

1. Acyl-CoA dehydrogenase (butanoyl-CoA), EC 1.3.99.3
   Butanoyl-CoA + FAD ⇌ Crotonoyl-CoA + FADH2  (cytosol)
   Genes: WP_082792018.1

2. 3-hydroxyacyl-CoA dehydratase (3-hydroxybutanoyl-CoA), EC 4.2.1.55
   (S)-3-Hydroxybutanoyl-CoA ⇌ Crotonoyl-CoA + H2O  (cytosol)
   Genes: WP_067329018.1 or WP_082791988.1

3. Acyl-CoA dehydrogenase (hexanoyl-CoA), EC 1.3.99.3
   FAD + Hexanoyl-CoA (n-C6:0CoA) ⇌ FADH2 + Trans-Hex-2-enoyl-CoA  (cytosol)
   Genes: WP_082792018.1

4. 3-hydroxyacyl-CoA dehydratase (3-hydroxyhexanoyl-CoA), EC 4.2.1.74
   (S)-3-Hydroxyhexanoyl-CoA ⇌ H2O + Trans-Hex-2-enoyl-CoA  (cytosol)
   Genes: WP_067329018.1 or WP_082791988.1

5. Acyl-CoA dehydrogenase (octanoyl-CoA), EC 1.3.99.3
   FAD + Octanoyl-CoA (n-C8:0CoA) ⇌ FADH2 + Trans-Oct-2-enoyl-CoA  (cytosol)
   Genes: WP_082792018.1

6. 3-hydroxyacyl-CoA dehydratase (3-hydroxyoctanoyl-CoA), EC 4.2.1.74
   (S)-3-Hydroxyoctanoyl-CoA ⇌ H2O + Trans-Oct-2-enoyl-CoA  (cytosol)
   Genes: WP_067329018.1 or WP_082791988.1

7. Acyl-CoA dehydrogenase (dodecanoyl-CoA), EC 1.3.99.3
   Dodecanoyl-CoA (n-C12:0CoA) + FAD → Trans-Dodec-2-enoyl-CoA + FADH2  (cytosol)
   Genes: WP_082792018.1

8. 3-hydroxyacyl-CoA dehydratase (3-hydroxydodecanoyl-CoA), EC 4.2.1.74
   (S)-3-Hydroxydodecanoyl-CoA ⇌ Trans-Dodec-2-enoyl-CoA + H2O  (cytosol)
   Genes: WP_067329018.1 or WP_082791988.1

9. Acyl-CoA dehydrogenase (tetradecanoyl-CoA), EC 1.3.99.3
   FAD + Tetradecanoyl-CoA (n-C14:0CoA) ⇌ FADH2 + Trans-Tetradec-2-enoyl-CoA  (cytosol)
   Genes: WP_082792018.1

10. 3-cis-2-trans-enoyl-CoA isomerase, EC 5.3.3.8
   Tetradecenoyl-CoA (n-C14:1CoA) ⇌ Trans-Tetradec-2-enoyl-CoA  (cytosol)
   Genes: WP_082791988.1

11. 3-hydroxyacyl-CoA dehydratase (3-hydroxytetradecanoyl-CoA), EC 4.2.1.74
   (S)-3-Hydroxytetradecanoyl-CoA ⇌ H2O + Trans-Tetradec-2-enoyl-CoA  (cytosol)
   Genes: WP_067329018.1 or WP_082791988.1

12. Acyl-CoA dehydrogenase (octadecanoyl-CoA)
   FAD + Stearoyl-CoA (n-C18:0CoA) ⇌ FADH2 + Trans-Octadec-2-enoyl-CoA  (cytosol)
   Genes: WP_082792018.1

13. 3-cis-2-trans-enoyl-CoA isomerase, EC 5.3.3.8
   Octadecenoyl-CoA (n-C18:1CoA) ⇌ Trans-Octadec-2-enoyl-CoA  (cytosol)
   Genes: WP_082791988.1

14. 3-hydroxyacyl-CoA dehydratase (3-hydroxyoctadecanoyl-CoA), EC 4.2.1.134
   (S)-3-Hydroxyoctadecanoyl-CoA ⇌ H2O + Trans-Octadec-2-enoyl-CoA  (cytosol)
   Genes: WP_067329018.1 or WP_082791988.1

15. 3-cis-2-trans-enoyl-CoA isomerase, EC 5.3.3.8
   Hexadecenoyl-CoA (n-C16:1CoA) ⇌ Trans-Hexadec-2-enoyl-CoA  (cytosol)
   Genes: WP_082791988.1

16. Acyl-CoA dehydrogenase (hexadecanoyl-CoA), EC 1.3.99.3
   FAD + Palmitoyl-CoA (n-C16:0CoA) ⇌ FADH2 + Trans-Hexadec-2-enoyl-CoA  (cytosol)
   Genes: WP_082792018.1

17. 3-hydroxyacyl-CoA dehydratase (3-hydroxyhexadecanoyl-CoA), EC 4.2.1.74
   (S)-3-Hydroxyhexadecanoyl-CoA ⇌ H2O + Trans-Hexadec-2-enoyl-CoA  (cytosol)
   Genes: WP_067329018.1 or WP_082791988.1

18. Acetyl-CoA C-acetyltransferase, EC 2.3.1.9
   2 Acetyl-CoA ⇌ Acetoacetyl-CoA + CoA  (cytosol)
   Genes: WP_067329020.1

19. 3-hydroxyacyl-CoA dehydrogenase (acetoacetyl-CoA), EC 1.1.1.35
   Acetoacetyl-CoA + H+ + NADH ⇌ (S)-3-Hydroxybutanoyl-CoA + NAD+  (cytosol)
   Genes: WP_067329018.1

20. 3-hydroxyacyl-CoA dehydrogenase (acetoacetyl-CoA), EC 1.1.1.35
   (S)-3-Hydroxybutanoyl-CoA + NAD+ → Acetoacetyl-CoA + H+ + NADH  (cytosol)
   Genes: WP_067329018.1

21. 3-ketoacyl-CoA thiolase, EC 2.3.1.9
   Acetoacetyl-CoA + CoA → 2 Acetyl-CoA  (cytosol)
   Genes: WP_067329020.1

22. Acetyl-CoA C-acyltransferase (butanoyl-CoA) (r), EC 2.3.1.9
   Acetyl-CoA + Butanoyl-CoA ⇌ 3-Oxohexanoyl-CoA + CoA  (cytosol)
   Genes: WP_067329020.1

23. 3-hydroxyacyl-CoA dehydrogenase (3-oxohexanoyl-CoA), EC 1.1.1.35
   3-Oxohexanoyl-CoA + H+ + NADH ⇌ (S)-3-Hydroxyhexanoyl-CoA + NAD+  (cytosol)
   Genes: WP_067329018.1

24. 3-hydroxyacyl-CoA dehydrogenase (3-oxohexanoyl-CoA), EC 1.1.1.35
   (S)-3-Hydroxyhexanoyl-CoA + NAD+ → 3-Oxohexanoyl-CoA + H+ + NADH  (cytosol)
   Genes: WP_067329018.1

25. Acetyl-CoA C-acyltransferase (hexanoyl-CoA) (r), EC 2.3.1.9
   Acetyl-CoA + Hexanoyl-CoA (n-C6:0CoA) ⇌ 3-Oxooctanoyl-CoA + CoA  (cytosol)
   Genes: WP_067329020.1

26. 3-hydroxyacyl-CoA dehydrogenase (3-oxooctanoyl-CoA), EC 1.1.1.35
   3-Oxooctanoyl-CoA + H+ + NADH ⇌ (S)-3-Hydroxyoctanoyl-CoA + NAD+  (cytosol)
   Genes: WP_067329018.1

27. 3-hydroxyacyl-CoA dehydrogenase (3-oxooctanoyl-CoA), EC 1.1.1.35
   (S)-3-Hydroxyoctanoyl-CoA + NAD+ → 3-Oxooctanoyl-CoA + H+ + NADH  (cytosol)
   Genes: WP_067329018.1

28. Acetyl-CoA C-acyltransferase (octanoyl-CoA) (r), EC 2.3.1.9
   Acetyl-CoA + Octanoyl-CoA (n-C8:0CoA) ⇌ 3-Oxodecanoyl-CoA + CoA  (cytosol)
   Genes: WP_067329020.1

29. 3-hydroxyacyl-CoA dehydrogenase (3-oxodecanoyl-CoA), EC 1.1.1.35
   3-Oxodecanoyl-CoA + H+ + NADH ⇌ (S)-3-Hydroxydecanoyl-CoA + NAD+  (cytosol)
   Genes: WP_067329018.1

30. 3-hydroxyacyl-CoA dehydratase (3-hydroxydecanoyl-CoA), EC 4.2.1.74
   (S)-3-Hydroxydecanoyl-CoA ⇌ Trans-Dec-2-enoyl-CoA + H2O  (cytosol)
   Genes: WP_067329018.1 or WP_082791988.1

31. Acyl-CoA dehydrogenase (decanoyl-CoA), EC 1.3.99.3
   Decanoyl-CoA (n-C10:0CoA) + FAD ⇌ Trans-Dec-2-enoyl-CoA + FADH2  (cytosol)
   Genes: WP_082792018.1

32. 3-hydroxyacyl-CoA dehydrogenase (3-oxodecanoyl-CoA), EC 1.1.1.35
   (S)-3-Hydroxydecanoyl-CoA + NAD+ → 3-Oxodecanoyl-CoA + H+ + NADH  (cytosol)
   Genes: WP_067329018.1

33. Acetyl-CoA C-acyltransferase (dodecanoyl-CoA) (r), EC 2.3.1.9
   Acetyl-CoA + Dodecanoyl-CoA (n-C12:0CoA) ⇌ 3-Oxotetradecanoyl-CoA + CoA  (cytosol)
   Genes: WP_067329020.1

34. 3-hydroxyacyl-CoA dehydrogenase (3-oxotetradecanoyl-CoA), EC 1.1.1.35
   3-Oxotetradecanoyl-CoA + H+ + NADH ⇌ (S)-3-Hydroxytetradecanoyl-CoA + NAD+  (cytosol)
   Genes: WP_067329018.1

35. 3-hydroxyacyl-CoA dehydrogenase (3-oxotetradecanoyl-CoA), EC 1.1.1.35
   (S)-3-Hydroxytetradecanoyl-CoA + NAD+ → 3-Oxotetradecanoyl-CoA + H+ + NADH  (cytosol)
   Genes: WP_067329018.1

36. Acetyl-CoA C-acyltransferase (tetradecanoyl-CoA) (r), EC 2.3.1.9
   Acetyl-CoA + Tetradecanoyl-CoA (n-C14:0CoA) ⇌ 3-Oxohexadecanoyl-CoA + CoA  (cytosol)
   Genes: WP_067329020.1

37. 3-hydroxyacyl-CoA dehydrogenase (3-oxohexadecanoyl-CoA), EC 1.1.1.35
   3-Oxohexadecanoyl-CoA + H+ + NADH ⇌ (S)-3-Hydroxyhexadecanoyl-CoA + NAD+  (cytosol)
   Genes: WP_067329018.1

38. 3-hydroxyacyl-CoA dehydrogenase (3-oxohexadecanoyl-CoA), EC 1.1.1.35
   (S)-3-Hydroxyhexadecanoyl-CoA + NAD+ → 3-Oxohexadecanoyl-CoA + H+ + NADH  (cytosol)
   Genes: WP_067329018.1

39. Acetyl-CoA acyltransferase (hexadecanoyl-CoA), (r)
   3-Oxooctadecanoyl-CoA + CoA ⇌ Acetyl-CoA + Palmitoyl-CoA (n-C16:0CoA)  (cytosol)
   Genes: WP_067329020.1

40. Acetyl-CoA carboxylase, EC 6.4.1.2
   Acetyl-CoA + ATP + Bicarbonate → ADP + H+ + Malonyl-CoA + Phosphate  (cytosol)

41. Malonyl-CoA-ACP transacylase, EC 2.3.1.86
   Acyl carrier protein + Malonyl-CoA ⇌ CoA + Malonyl-[acyl-carrier protein]  (cytosol)
   Genes: WP_067328231.1

42. Fatty acid biosynthesis (n-C14:0)
   Acetoacetyl-ACP + 17 H+ + 5 Malonyl-[acyl-carrier protein] + 12 NADPH → 5 Acyl carrier protein + 5 CO2 + 6 H2O + Myristoyl-ACP (n-C14:0ACP) + 12 NADP+  (cytosol)
   Genes: WP_067328852.1 and WP_067331527.1 and WP_067331590.1 and WP_067331816.1

43. Acetyl-CoA ACP transacylase, EC 2.3.1.86
   Acyl carrier protein + Acetyl-CoA ⇌ Acetyl-ACP + CoA  (cytosol)
   Genes: WP_067331306.1

44. Beta-ketoacyl-ACP synthase, EC 2.3.1.86
   Acetyl-ACP + H+ + Malonyl-[acyl-carrier protein] → Acyl carrier protein + Acetoacetyl-ACP + CO2  (cytosol)
   Genes: WP_067331590.1

45. Fatty acid biosynthesis (n-C16:0)
   Acetoacetyl-ACP + 20 H+ + 6 Malonyl-[acyl-carrier protein] + 14 NADPH → 6 Acyl carrier protein + 6 CO2 + 7 H2O + 14 NADP+ + Palmitoyl-ACP (n-C16:0ACP)  (cytosol)
   Genes: WP_067328852.1 and WP_067331527.1 and WP_067331590.1 and WP_067331816.1

46. Fatty acid biosynthesis (n-C18:1)
   Acetoacetyl-ACP + 22 H+ + 7 Malonyl-[acyl-carrier protein] + 15 NADPH → 7 Acyl carrier protein + 7 CO2 + 8 H2O + 15 NADP+ + Cis-octadec-11-enoyl-[acyl-carrier protein] (n-C18:1)  (cytosol)
   Genes: WP_067328852.1 and WP_067331527.1 and WP_067331590.1 and WP_067331816.1

47. Beta-ketoacyl-ACP synthase (2), EC 2.3.1.180
   Acetyl-CoA + H+ + Malonyl-[acyl-carrier protein] → Acetoacetyl-ACP + CO2 + CoA  (cytosol)
   Genes: WP_067331306.1

48. Acetyl-CoA C-acyltransferase (decanoyl-CoA) (r), EC 2.3.1.9
   3-Oxododecanoyl-CoA + CoA → Acetyl-CoA + Decanoyl-CoA (n-C10:0CoA)  (cytosol)
   Genes: WP_067329020.1

49. 3-hydroxyacyl-CoA dehydrogenase (3-oxododecanoyl-CoA), EC 1.1.1.35
   3-Oxododecanoyl-CoA + H+ + NADH ⇌ (S)-3-Hydroxydodecanoyl-CoA + NAD+  (cytosol)
   Genes: WP_067329018.1

50. 3-hydroxyacyl-CoA dehydrogenase (3-oxododecanoyl-CoA), EC 1.1.1.35
   (S)-3-Hydroxydodecanoyl-CoA + NAD+ → 3-Oxododecanoyl-CoA + H+ + NADH  (cytosol)
   Genes: WP_067329018.1

51. 3-hydroxyacyl-CoA dehydrogenase (3-oxooctadecanoyl-CoA), peroxisomal, EC 1.1.1.35
   3-Oxooctadecanoyl-CoA + H+ + NADH ⇌ (S)-3-Hydroxyoctadecanoyl-CoA + NAD+  (cytosol)
   Genes: WP_067329018.1

52. 3-hydroxyacyl-CoA dehydrogenase (3-oxooctadecanoyl-CoA), EC 1.1.1.35
   (S)-3-Hydroxyoctadecanoyl-CoA + NAD+ → 3-Oxooctadecanoyl-CoA + H+ + NADH  (cytosol)
   Genes: WP_067329018.1

Genes: WP_067329020.1, WP_082792018.1, WP_067331306.1, WP_067328852.1, WP_067331527.1, WP_067331590.1, WP_067331816.1, WP_082791988.1, WP_067329018.1, WP_067328231.1

Subsystem: Membrane Lipid Metabolism